Pathway: Biosynthesis of various siderophores - Natrinema sp. J7-2
KEGG pathway nat00975
Organism: Natrinema sp. J7-2 (Prokaryotes > Archaea > Methanobacteriota > Natrinema)
Derived from the reference map by orthology, which does not show that the pathway is active here.
Only part of this genome's gene assignments is listed here.
Class: Metabolism > Biosynthesis of other secondary metabolites

Reactions:
  Links L-Aspartate 4-semialdehyde and L-2,4-Diaminobutanoate. L-Glutamate + L-Aspartate 4-semialdehyde <=> 2-Oxoglutarate + L-2,4-Diaminobutanoate (R06977, EC 2.6.1.76). Catalysed by diaminobutyrate-2-oxoglutarate transaminase: NJ7G_0332.
  Links L-2,4-Diaminobutanoate and 1,3-Diaminopropane. L-2,4-Diaminobutanoate <=> 1,3-Diaminopropane + CO2 (R07650, EC 4.1.1.86). Catalysed by L-2,4-diaminobutyrate decarboxylase: NJ7G_0331, NJ7G_2274.
  Cadaverine + FADH2 + Oxygen <=> N-Hydroxycadaverine + FAD + H2O (R13598, EC 1.14.13.-). Catalysed by putrescine/cadaverine/1,3-diaminopropane N-hydroxylase: NJ7G_0328.
